Organism: Siminovitchia acidinfaciens. Proteins placed by automatic annotation (unreviewed entries).

Sub-pathway: XMP from IMP
Step 1 of 1: IMP dehydrogenase (EC 1.1.1.205). Genes: guaB (D4T97_019215, A0A429XTH4)
  IMP + NAD(+) + H2O = XMP + NADH + H(+) [RHEA:11708]

Pathway: XMP biosynthesis via de novo pathway (purine metabolism) in Siminovitchia acidinfaciens.
